Pathway: Various types of N-glycan biosynthesis - Henningerozyma blattae
KEGG pathway tbl00513
Organism: Henningerozyma blattae (Eukaryotes > Fungi > Ascomycetes > Saccharomycetes)
Genes are placed on KEGG's reference pathway by orthology. The organism may not use every step.
Class: Metabolism > Glycan biosynthesis and metabolism

N-glycan biosynthesis, high-mannose type (module M00074, complete in this genome):
(1) (Glc)2 (GlcNAc)2 (Man)9 (Asn)1 => (Glc)1 (GlcNAc)2 (Man)9 (Asn)1. H2O + G00171 <=> D-Glucose + G00010 (R05980, EC 3.2.1.207). Catalysed by mannosyl-oligosaccharide alpha-1,3-glucosidase: TBLA0A10040 (TBLA_0A10040).
(2) (Glc)1 (GlcNAc)2 (Man)9 (Asn)1 => (GlcNAc)2 (Man)9 (Asn)1. H2O + G00010 <=> D-Glucose + G00011 (R05981, EC 3.2.1.207). Catalysed by mannosyl-oligosaccharide alpha-1,3-glucosidase: TBLA0A10040.
(3) (GlcNAc)2 (Man)9 (Asn)1 => (GlcNAc)2 (Man)8 (Asn)1. H2O + G00011 <=> D-Mannose + G10694 (R06722, EC 3.2.1.209). Catalysed by endoplasmic reticulum Man9GlcNAc2 1,2-alpha-mannosidase: TBLA0B06140 (TBLA_0B06140).
(4) (GlcNAc)2 (Man)8 (Asn)1 => (GlcNAc)2 (Man)5 (Asn)1. G10694 + 3 H2O <=> G00012 + 3 D-Mannose (R12479, EC 3.2.1.113). Catalysed by mannosyl-oligosaccharide alpha-1,2-mannosidase: TBLA0D02500 (TBLA_0D02500).
(5) (GlcNAc)2 (Man)5 (Asn)1 => (GlcNAc)2 (Man)9 (Asn)1. GDP-D-mannose + G10694 <=> GDP + G01813 (R08599, EC 2.4.1.232). Catalysed by alpha 1,6-mannosyltransferase: TBLA0B00380 (TBLA_0B00380), TBLA0C04290 (TBLA_0C04290).

Further reactions:
  (Glc)3 (GlcNAc)2 (Man)9 (PP-Dol)1 + Protein asparagine => Dolichyl diphosphate + (Glc)3 (GlcNAc)2 (Man)9 (Asn)1. Protein asparagine + G00008 <=> Dolichyl diphosphate + G00009 (R05976, EC 2.4.99.18). Catalysed by dolichyl-diphosphooligosaccharide---protein glycosyltransferase subunit 4: TBLA0G00340 (TBLA_0G00340); dolichyl-diphosphooligosaccharide---protein glycosyltransferase: TBLA0A09010 (TBLA_0A09010); dolichyl-diphosphooligosaccharide---protein glycosyltransferase subunit 1 (ribophorin I): TBLA0C06190 (TBLA_0C06190); dolichyl-diphosphooligosaccharide---protein glycosyltransferase subunit 2 (ribophorin II): TBLA0B05630 (TBLA_0B05630); dolichyl-diphosphooligosaccharide---protein glycosyltransferase subunit DAD1/OST2: TBLA0B01400 (TBLA_0B01400); dolichyl-diphosphooligosaccharide---protein glycosyltransferase subunit 3/6: TBLA0E03590 (TBLA_0E03590), TBLA0D01470 (TBLA_0D01470), TBLA0J02000 (TBLA_0J02000); dolichyl-diphosphooligosaccharide---protein glycosyltransferase subunit DDOST/WBP1: TBLA0J01740 (TBLA_0J01740); dolichyl-diphosphooligosaccharide---protein glycosyltransferase subunit 5: TBLA0E00380 (TBLA_0E00380).
  UDP-N-acetyl-D-glucosamine + N-Acetyl-D-glucosaminyldiphosphodolichol <=> UDP + N,N'-Chitobiosyldiphosphodolichol (R05970, EC 2.4.1.141). Catalysed by beta-1,4-N-acetylglucosaminyltransferase: TBLA0B09870 (TBLA_0B09870); beta-1,4-N-acetylglucosaminyltransferase: TBLA0I02050 (TBLA_0I02050).
  GDP-D-mannose + N,N'-Chitobiosyldiphosphodolichol <=> GDP + G00003 (R05972, EC 2.4.1.142). Catalysed by beta-1,4-mannosyltransferase: TBLA0H01550 (TBLA_0H01550).
  GDP-D-mannose + G00003 <=> GDP + G00004 (R05973, EC 2.4.1.132). Catalysed by alpha-1,3/alpha-1,6-mannosyltransferase: TBLA0B05350 (TBLA_0B05350).
  G00005 + GDP-D-mannose <=> G10526 + GDP (R06127, EC 2.4.1.131). Catalysed by alpha-1,2-mannosyltransferase: TBLA0B05860 (TBLA_0B05860).
  G10526 + GDP-D-mannose <=> G00006 + GDP (R06128, EC 2.4.1.131). Catalysed by alpha-1,2-mannosyltransferase: TBLA0B05860.
  GDP-D-mannose + G00004 <=> GDP + G00005 (R06238, EC 2.4.1.257). Catalysed by alpha-1,3/alpha-1,6-mannosyltransferase: TBLA0B05350.
  Dolichyl phosphate D-mannose + G00006 <=> Dolichyl phosphate + G10595 (R06258, EC 2.4.1.258). Catalysed by alpha-1,3-mannosyltransferase: TBLA0D00510 (TBLA_0D00510).
  Dolichyl phosphate D-mannose + G10596 <=> Dolichyl phosphate + G10597 (R06260, EC 2.4.1.260). Catalysed by alpha-1,6-mannosyltransferase: TBLA0F04110 (TBLA_0F04110).
  Dolichyl phosphate D-mannose + G10597 <=> Dolichyl phosphate + G00007 (R06261, EC 2.4.1.261). Catalysed by alpha-1,2-mannosyltransferase: TBLA0G00270 (TBLA_0G00270).

Interactions and regulation (reference wiring, genes placed by orthology):
  TBLA0B06140 is linked to TBLA0D02500 (relation type not given).

Other genes on the map:
  TBLA0H03340 (TBLA_0H03340): hypothetical protein [K05529; EC 2.4.1.232]
  TBLA0B03270 (TBLA_0B03270): hypothetical protein [K05530; EC 2.4.1.-]
  TBLA0A01680 (TBLA_0A01680): hypothetical protein [K05531; EC 2.4.1.-]
  TBLA0J01160 (TBLA_0J01160): hypothetical protein [K05532; EC 2.4.1.-]
  TBLA0C05640 (TBLA_0C05640): hypothetical protein [K05532; EC 2.4.1.-]
  TBLA0B02170 (TBLA_0B02170): hypothetical protein [K05533; EC 2.4.1.-]
  TBLA0B10090 (TBLA_0B10090): hypothetical protein [K05534; EC 2.4.1.-]
  TBLA0A00270 (TBLA_0A00270): hypothetical protein [K05535; EC 2.4.1.-]
  TBLA0F00740 (TBLA_0F00740): hypothetical protein [K05535; EC 2.4.1.-]
  TBLA0D03030 (TBLA_0D03030): hypothetical protein [K05536; EC 2.4.1.-]
  TBLA0G03680 (TBLA_0G03680): hypothetical protein [K05538; EC 2.4.1.-]
  TBLA0C06250 (TBLA_0C06250): hypothetical protein [K05538; EC 2.4.1.-]
  TBLA0E03990 (TBLA_0E03990): hypothetical protein [K05538; EC 2.4.1.-]

Modules complete in this genome:
  N-glycosylation by oligosaccharyltransferase (M00072)
  N-glycan biosynthesis, high-mannose type (M00074)
